Organism: Mus musculus (translated from human by orthology)
Modification: dephosphorylation

Substrates and sites (the sources may list a subunit or partner of the modifying enzyme):
1. Ahcyl1: Ser68 [SIGNOR; PMID 17635105]
2. Akt1: Ser473 [DEPOD, SIGNOR; PMID 14633703]
3. Axin1: Ser75 [SIGNOR; PMID 17318175]; Ser77 [SIGNOR; PMID 17318175]; Ser217 [SIGNOR; PMID 17318175]; Ser468 [SIGNOR; PMID 17318175]
4. Casp2: Ser164 [SIGNOR; PMID 19531356]
5. Cdk9: Ser175 [SIGNOR; PMID 21533037]; Thr186 [SIGNOR; PMID 21533037]
6. Gad1: Thr92 [DEPOD; PMID 15147202]
7. H2ax: Ser140 [DEPOD; PMID 12926989]
8. H3c1; H3c8; H3c10; H3c11: Thr4 [DEPOD; PMID 21514157]; Ser11 [DEPOD; PMID 21514157]; Thr12 [DEPOD; PMID 21514157]; Ser29 [DEPOD; PMID 21514157]
9. H3c2; H3c3; H3c4; H3c6; H3c7; H3c13; H3c14; H3c15: Thr4 [DEPOD; PMID 21514157]; Ser11 [DEPOD; PMID 21514157]; Thr12 [DEPOD; PMID 21514157]; Ser29 [DEPOD; PMID 21514157]
10. Nos3: Thr494 [SIGNOR; PMID 19036824]
11. Prkcd: Thr509 [DEPOD; PMID 11959144]; Ser645 [DEPOD; PMID 11959144]
12. Ptpn7: Ser44 [DEPOD; PMID 14613483]
13. Stk3: Thr180 [DEPOD; PMID 21199877]
14. Stk4: Thr183 [DEPOD; PMID 21199877]
15. Tp53: Ser37 [DEPOD, SIGNOR; PMID 15178317, 16501611]

Enzyme: Ppp1cc
Protein name: Serine/threonine-protein phosphatase PP1-gamma catalytic subunit